A KEGG organism pathway
Organism: Microbispora hainanensis (Prokaryotes > Bacteria > Actinomycetota > Microbispora)
Projected from a reference pathway through KEGG orthologs, so not all of it need apply to this organism.

Reactions:
  5-Aminopentanoate <=> 5-Oxopentanoate. 5-Aminopentanoate + 2-Oxoglutarate <=> 5-Oxopentanoate + L-Glutamate (R02274, EC 2.6.1.48). Catalysed by 4-aminobutyrate aminotransferase / (S)-3-amino-2-methylpropionate transaminase / 5-aminovalerate transaminase: gabT (OHB01_20990).
  5-Oxopentanoate <=> Glutarate. 5-Oxopentanoate + NAD+ + H2O <=> Glutarate + NADH + H+ (R02401, EC 1.2.1.20). Catalysed by succinate-semialdehyde dehydrogenase / glutarate-semialdehyde dehydrogenase: OHB01_13585, OHB01_16360, OHB01_26515.
  (S)-2-Hydroxyglutarate => 2-Oxoglutarate. (S)-2-Hydroxyglutarate + Quinone <=> 2-Oxoglutarate + Hydroquinone (R12217, EC 1.1.5.13). Catalysed by (S)-2-hydroxyglutarate dehydrogenase: lhgO (OHB01_06385).
  Glutaryl-CoA => Crotonoyl-CoA. Glutaryl-CoA + Electron-transferring flavoprotein <=> Crotonoyl-CoA + Reduced electron-transferring flavoprotein + CO2 (R02488, EC 1.3.8.6). Catalysed by glutaryl-CoA dehydrogenase: OHB01_07275.
  Crotonoyl-CoA => (S)-3-Hydroxybutanoyl-CoA. (S)-3-Hydroxybutanoyl-CoA <=> Crotonoyl-CoA + H2O (R03026, EC 4.2.1.17). Catalysed by enoyl-CoA hydratase: OHB01_03125, OHB01_05390.
  Acetoacetyl-CoA => Acetyl-CoA. 2 Acetyl-CoA <=> CoA + Acetoacetyl-CoA (R00238, EC 2.3.1.9). Catalysed by acetyl-CoA C-acetyltransferase: OHB01_05090, OHB01_18310, OHB01_20010, OHB01_24880, OHB01_31560.
  [Dihydrolipoyllysine-residue succinyltransferase] S-glutaryldihydrolipoyllysine => Glutaryl-CoA. Glutaryl-CoA + Enzyme N6-(dihydrolipoyl)lysine <=> CoA + [Dihydrolipoyllysine-residue succinyltransferase] S-glutaryldihydrolipoyllysine (R02571, EC 2.3.1.61). Catalysed by 2-oxoglutarate dehydrogenase E2 component (dihydrolipoamide succinyltransferase): OHB01_18900, OHB01_33185.
  Enzyme N6-(dihydrolipoyl)lysine => Enzyme N6-(lipoyl)lysine. Enzyme N6-(dihydrolipoyl)lysine + NAD+ <=> Enzyme N6-(lipoyl)lysine + NADH + H+ (R07618, EC 1.8.1.4). Catalysed by dihydrolipoyl dehydrogenase: lpdA (OHB01_06990), lpdA (OHB01_23380).
  4-Trimethylammoniobutanal => 4-Trimethylammoniobutanoate. 4-Trimethylammoniobutanal + NAD+ + H2O <=> 4-Trimethylammoniobutanoate + NADH + H+ (R03283, EC 1.2.1.3). Catalysed by aldehyde dehydrogenase (NAD+): OHB01_00165, OHB01_02470, OHB01_11785, OHB01_14575, OHB01_31605.

The pathway described above: Lysine degradation - Microbispora hainanensis
KEGG pathway mhai00310
Class: Metabolism > Amino acid metabolism
